A KEGG organism pathway
Organism: Sulfuracidifex tepidarius (Prokaryotes > Archaea > Thermoproteota > Sulfuracidifex)
Projected from a reference pathway through KEGG orthologs, so not all of it need apply to this organism.

## Reaction sequence 1
(1) D-Gluconic acid => 2-Dehydro-3-deoxy-D-gluconate. D-Gluconic acid <=> 2-Dehydro-3-deoxy-D-gluconate + H2O (R01538, EC 4.2.1.140). Catalysed by gluconate/galactonate dehydratase: IC006_2132.
(2) 2-Dehydro-3-deoxy-D-gluconate => 2-Dehydro-3-deoxy-6-phospho-D-gluconate. ATP + 2-Dehydro-3-deoxy-D-gluconate <=> ADP + 2-Dehydro-3-deoxy-6-phospho-D-gluconate (R01541, EC 2.7.1.178). Catalysed by 2-dehydro-3-deoxyglucono/galactono-kinase: IC006_2130.
(3) 2-Dehydro-3-deoxy-6-phospho-D-gluconate <=> D-Glyceraldehyde 3-phosphate + Pyruvate (R05605, EC 4.1.2.55). Catalysed by 2-dehydro-3-deoxy-phosphogluconate/2-dehydro-3-deoxy-6-phosphogalactonate aldolase: IC006_2133.
(4) New starting compound: D-Galactonate => 2-Dehydro-3-deoxy-D-galactonate. D-Galactonate <=> 2-Dehydro-3-deoxy-D-galactonate + H2O (R03033, EC 4.2.1.140). Catalysed by gluconate/galactonate dehydratase: IC006_2132.
(5) 2-Dehydro-3-deoxy-D-galactonate => 2-Dehydro-3-deoxy-6-phospho-D-galactonate. ATP + 2-Dehydro-3-deoxy-D-galactonate <=> ADP + 2-Dehydro-3-deoxy-6-phospho-D-galactonate (R03387, EC 2.7.1.178). Catalysed by 2-dehydro-3-deoxyglucono/galactono-kinase: IC006_2130.
(6) 2-Dehydro-3-deoxy-6-phospho-D-galactonate => D-Glyceraldehyde 3-phosphate. 2-Dehydro-3-deoxy-6-phospho-D-galactonate <=> Pyruvate + D-Glyceraldehyde 3-phosphate (R01064, EC 4.1.2.55). Catalysed by 2-dehydro-3-deoxy-phosphogluconate/2-dehydro-3-deoxy-6-phosphogalactonate aldolase: IC006_2133.
(7) D-Glyceraldehyde 3-phosphate => 3-Phospho-D-glycerate. D-Glyceraldehyde 3-phosphate + NADP+ + H2O <=> 3-Phospho-D-glycerate + NADPH + H+ (R01058, EC 1.2.1.90). Catalysed by glyceraldehyde-3-phosphate dehydrogenase [NAD(P)+]: IC006_2129. Alternatively: D-Glyceraldehyde 3-phosphate + NAD+ + H2O <=> 3-Phospho-D-glycerate + NADH + H+ (R10860, EC 1.2.1.90). Catalysed by glyceraldehyde-3-phosphate dehydrogenase [NAD(P)+]: IC006_2129.

## Reaction sequence 2
(1) D-Gluconic acid => 2-Dehydro-3-deoxy-D-gluconate. Reaction R01538 (IC006_2132), as in step 1 of reaction sequence 1.
(2) 2-Dehydro-3-deoxy-D-gluconate <=> D-Glyceraldehyde + Pyruvate (R08570, EC 4.1.2.55). Catalysed by 2-dehydro-3-deoxy-phosphogluconate/2-dehydro-3-deoxy-6-phosphogalactonate aldolase: IC006_2133.
(3) New starting compound: D-Galactonate => 2-Dehydro-3-deoxy-D-galactonate. Reaction R03033 (IC006_2132), as in step 4 of reaction sequence 1.
(4) 2-Dehydro-3-deoxy-D-galactonate => D-Glyceraldehyde + Pyruvate. 2-Dehydro-3-deoxy-D-galactonate <=> Pyruvate + D-Glyceraldehyde (R10616, EC 4.1.2.55). Catalysed by 2-dehydro-3-deoxy-phosphogluconate/2-dehydro-3-deoxy-6-phosphogalactonate aldolase: IC006_2133.
(5) D-Glyceraldehyde => D-Glycerate. D-Glyceraldehyde + H2O + Acceptor <=> D-Glycerate + Reduced acceptor (R10324, EC 1.2.99.8). Catalysed by glyceraldehyde dehydrogenase large subunit: IC006_0691; glyceraldehyde dehydrogenase medium subunit: IC006_0693; glyceraldehyde dehydrogenase small subunit: IC006_0692.

## Reaction sequence 3
(1) D-Fructose 6-phosphate <=> D-arabino-Hex-3-ulose 6-phosphate. D-arabino-Hex-3-ulose 6-phosphate <=> D-Fructose 6-phosphate (R05339, EC 5.3.1.27). Catalysed by 6-phospho-3-hexuloisomerase: IC006_1899.
(2) D-arabino-Hex-3-ulose 6-phosphate <=> D-Ribulose 5-phosphate. D-Ribulose 5-phosphate + Formaldehyde <=> D-arabino-Hex-3-ulose 6-phosphate (R05338, EC 4.1.2.43). Catalysed by 3-hexulose-6-phosphate synthase: IC006_1852.
(3) D-Ribulose 5-phosphate <=> D-Ribose 5-phosphate. D-Ribose 5-phosphate <=> D-Ribulose 5-phosphate (R01056, EC 5.3.1.6). Catalysed by ribose 5-phosphate isomerase A: IC006_1785.

## Reaction sequence 4 (genes listed for only part of it)
(1) D-Fructose 6-phosphate + D-Glyceraldehyde 3-phosphate <=> D-Erythrose 4-phosphate + D-Xylulose 5-phosphate (R01067, EC 2.2.1.1). Catalysed by transketolase: IC006_1554, IC006_1555.
(2) D-Erythrose 4-phosphate + D-Fructose 6-phosphate <=> Sedoheptulose 7-phosphate + D-Glyceraldehyde 3-phosphate. Reaction R08575. No gene is listed for this step.
(3) Sedoheptulose 7-phosphate + D-Glyceraldehyde 3-phosphate <=> D-Ribose 5-phosphate + D-Xylulose 5-phosphate (R01641, EC 2.2.1.1). Catalysed by transketolase: IC006_1554, IC006_1555.
(4) D-Xylulose 5-phosphate <=> D-Ribulose 5-phosphate. Reaction R01529. No gene is listed for this step.
(5) D-Ribulose 5-phosphate <=> D-Ribose 5-phosphate. Reaction R01056 (IC006_1785), as in step 3 of reaction sequence 3.

## Further reactions
- D-Fructose 6-phosphate <=> alpha-D-Glucose 6-phosphate. alpha-D-Glucose 6-phosphate <=> D-Fructose 6-phosphate (R13199, EC 5.3.1.9). Catalysed by glucose/mannose-6-phosphate isomerase: IC006_2713.
- alpha-D-Glucose 6-phosphate <=> beta-D-Glucose 6-phosphate (R02739, EC 5.3.1.9). Catalysed by glucose/mannose-6-phosphate isomerase: IC006_2713.
- D-Fructose 1,6-bisphosphate <=> D-Glyceraldehyde 3-phosphate. D-Fructose 1,6-bisphosphate <=> Glycerone phosphate + D-Glyceraldehyde 3-phosphate (R01068, EC 4.1.2.13). Catalysed by fructose 1,6-bisphosphate aldolase/phosphatase: IC006_1781; fructose-bisphosphate aldolase, class I: IC006_2073.
- D-Ribose 5-phosphate <=> 5-Phospho-alpha-D-ribose 1-diphosphate. ATP + D-Ribose 5-phosphate <=> AMP + 5-Phospho-alpha-D-ribose 1-diphosphate (R01049, EC 2.7.6.1). Catalysed by ribose-phosphate pyrophosphokinase: IC006_0861.
- D-Fructose 1,6-bisphosphate => D-Fructose 6-phosphate. D-Fructose 1,6-bisphosphate + H2O <=> D-Fructose 6-phosphate + Orthophosphate (R00762, EC 3.1.3.11). Catalysed by fructose 1,6-bisphosphate aldolase/phosphatase: IC006_1781.
- alpha-D-Glucose 6-phosphate <=> beta-D-Fructose 6-phosphate (R02740, EC 5.3.1.9). Catalysed by glucose/mannose-6-phosphate isomerase: IC006_2713.
- D-Glycerate => 2-Phospho-D-glycerate. D-Glycerate + ATP <=> 2-Phospho-D-glycerate + ADP (R08572, EC 2.7.1.165). Catalysed by glycerate 2-kinase: IC006_1384.
- D-Ribose <=> D-Ribose 5-phosphate. ATP + D-Ribose <=> ADP + D-Ribose 5-phosphate (R01051, EC 2.7.1.15). Catalysed by ribokinase: IC006_0176, IC006_2043.
- alpha-D-Ribose 1-phosphate <=> D-Ribose 5-phosphate (R01057, EC 5.4.2.2). Catalysed by phosphomannomutase / phosphoglucomutase: IC006_1848.
- Deoxyribose <=> 2-Deoxy-D-ribose 5-phosphate. 2-Deoxy-D-ribose 5-phosphate + ADP <=> Deoxyribose + ATP (R02750, EC 2.7.1.15). Catalysed by ribokinase: IC006_0176, IC006_2043.
- D-Glucose => D-Glucono-1,5-lactone. D-Glucose + NADP+ <=> D-Glucono-1,5-lactone + NADPH + H+ (R07147, EC 1.1.1.359). Catalysed by aldose 1-dehydrogenase [NAD(P)+]: IC006_0170.

Name of this pathway: Pentose phosphate pathway - Sulfuracidifex tepidarius
KEGG pathway step00030
Class: Metabolism > Carbohydrate metabolism

The pentose phosphate pathway is a process of glucose turnover that produces NADPH as reducing equivalents and pentoses as essential parts of nucleotides. There are two different phases in the pathway. One is irreversible oxidative phase in which glucose-6P is converted to ribulose-5P by oxidative decarboxylation, and NADPH is generated. The other is reversible non-oxidative phase in which phosphorylated sugars are interconverted to generate xylulose-5P, ribulose-5P, and ribose-5P. Phosphoribosyl pyrophosphate (PRPP) formed from ribose-5P is an activated compound used in the biosynthesis of histidine and purine/pyrimidine nucleotides. This pathway map also shows the Entner-Doudoroff pathway where 6-P-gluconate is dehydrated and then cleaved into pyruvate and glyceraldehyde-3P.

## Modules complete in this genome
- Non-phosphorylative Entner-Doudoroff pathway, gluconate/galactonate => glycerate (M00309)
- PRPP biosynthesis, ribose-5P => PRPP (M00005)
- Semi-phosphorylative Entner-Doudoroff pathway, gluconate/galactonate => glycerate-3P (M00633)
- Pentose phosphate pathway, archaea, fructose-6P => ribose-5P (M00580)
